A KEGG organism pathway
Organism: Cutaneotrichosporon cavernicola (Eukaryotes > Fungi > Basidiomycetes > Tremellomycetes)
Projected from a reference pathway through KEGG orthologs, so not all of it need apply to this organism.

Genes:
  PRP5 (CcaHIS019_0401210): uncharacterized protein [K12811; EC 5.6.2.7]
  SUB2 (CcaHIS019_0109240): uncharacterized protein [K12812; EC 5.6.2.7]
  CcaverHIS019_0401660 (CcaHIS019_0401660): uncharacterized protein [K12813; EC 5.6.2.6]
  CcaverHIS019_0406540 (CcaHIS019_0406540): uncharacterized protein [K12815; EC 5.6.2.6]
  CcaverHIS019_0311850 (CcaHIS019_0311850): uncharacterized protein [K12816]
  CcaverHIS019_0503430 (CcaHIS019_0503430): uncharacterized protein [K12817]
  PRP22 (CcaHIS019_0106850): uncharacterized protein [K12818; EC 5.6.2.6]
  SLU7 (CcaHIS019_0308770): uncharacterized protein [K12819]
  PRP43 (CcaHIS019_0306330): uncharacterized protein [K12820; EC 5.6.2.6]
  smb1 (CcaHIS019_0210470): uncharacterized protein [K11086]
  smd1 (CcaHIS019_0309410): uncharacterized protein [K11087]
  SMD2 (CcaHIS019_0705330): uncharacterized protein [K11096]
  SMD3 (CcaHIS019_0207280): uncharacterized protein [K11088]
  CcaverHIS019_0605260 (CcaHIS019_0605260): uncharacterized protein [K11097]
  CcaverHIS019_0308870 (CcaHIS019_0308870): uncharacterized protein [K11098]
  CcaverHIS019_0401180 (CcaHIS019_0401180): uncharacterized protein [K11099]
  CcaverHIS019_0203870 (CcaHIS019_0203870): uncharacterized protein [K11093]
  YHC1 (CcaHIS019_0701290): uncharacterized protein [K11095]
  PRP40 (CcaHIS019_0306320): uncharacterized protein [K12821]
  CcaverHIS019_0705170 (CcaHIS019_0705170): uncharacterized protein [K12822]
  DBP2 (CcaHIS019_0506350): uncharacterized protein [K12823; EC 5.6.2.7]
  CcaverHIS019_0104970 (CcaHIS019_0104970): uncharacterized protein [K12824]
  LEA1 (CcaHIS019_0506630): uncharacterized protein [K11092]
  CcaverHIS019_0605060 (CcaHIS019_0605060): uncharacterized protein [K11094]
  CcaverHIS019_0501860 (CcaHIS019_0501860): uncharacterized protein [K11094]
  PRP21 (CcaHIS019_0105500): uncharacterized protein [K12825]
  sap62 (CcaHIS019_0606300): uncharacterized protein [K12826]
  sap61 (CcaHIS019_0507340): uncharacterized protein [K12827]
  prp10 (CcaHIS019_0408910): uncharacterized protein [K12828]
  sap145 (CcaHIS019_0702850): uncharacterized protein [K12829]
  RSE1 (CcaHIS019_0203190): uncharacterized protein [K12830]
  sap49 (CcaHIS019_0308230): uncharacterized protein [K12831]
  CcaverHIS019_0600570 (CcaHIS019_0600570): uncharacterized protein [K12832]
  CcaverHIS019_0201600 (CcaHIS019_0201600): uncharacterized protein [K12833]
  ini1 (CcaHIS019_0607270): uncharacterized protein [K12834]
  CcaverHIS019_0408630 (CcaHIS019_0408630): uncharacterized protein [K12836]
  CcaverHIS019_0501200 (CcaHIS019_0501200): uncharacterized protein [K12837]
  CcaverHIS019_0501760 (CcaHIS019_0501760): uncharacterized protein [K12839]
  CcaverHIS019_0504870 (CcaHIS019_0504870): uncharacterized protein [K12840]
  CcaverHIS019_0405390 (CcaHIS019_0405390): uncharacterized protein [K12842]
  LSM2 (CcaHIS019_0306480): uncharacterized protein [K12621]
  CcaverHIS019_0101440 (CcaHIS019_0101440): uncharacterized protein [K12622]
  CcaverHIS019_0704180 (CcaHIS019_0704180): uncharacterized protein [K12623]
  LSM6 (CcaHIS019_0311570): uncharacterized protein [K12625]
  lsm7 (CcaHIS019_0205710): uncharacterized protein [K12626]
  CcaverHIS019_0600730 (CcaHIS019_0600730): uncharacterized protein [K12627]
  lsm8 (CcaHIS019_0110510): uncharacterized protein [K12627]
  prp3 (CcaHIS019_0400350): uncharacterized protein [K12843]
  cyp3 (CcaHIS019_0210590): uncharacterized protein [K09567; EC 5.2.1.8]
  cyp3 (CcaHIS019_0308680): uncharacterized protein [K09567; EC 5.2.1.8]
  PRP31 (CcaHIS019_0207470): uncharacterized protein [K12844]
  SNU13 (CcaHIS019_0604750): uncharacterized protein [K12845]
  CcaverHIS019_0201370 (CcaHIS019_0201370): uncharacterized protein [K12846]
  ubp10 (CcaHIS019_0400430): uncharacterized protein [K12847]
  CcaverHIS019_0702880 (CcaHIS019_0702880): uncharacterized protein [K11984]
  SNU23 (CcaHIS019_0102960): uncharacterized protein [K12848]
  CcaverHIS019_0308850 (CcaHIS019_0308850): uncharacterized protein [K12849]
  SNU114 (CcaHIS019_0702100): uncharacterized protein [K12852]
  brr2 (CcaHIS019_0700690): uncharacterized protein [K12854; EC 5.6.2.6]
  prp1 (CcaHIS019_0407100): uncharacterized protein [K12855]
  PRP8 (CcaHIS019_0204040): uncharacterized protein [K12856]
  CcaverHIS019_0110380 (CcaHIS019_0110380): uncharacterized protein [K12857]
  PRP28 (CcaHIS019_0205850): uncharacterized protein [K12858; EC 5.6.2.7]
  DIB1 (CcaHIS019_0408680): uncharacterized protein [K12859]
  CcaverHIS019_0401670 (CcaHIS019_0401670): uncharacterized protein [K10599; EC 2.3.2.27]
  CEF1 (CcaHIS019_0402580): uncharacterized protein [K12860]
  CcaverHIS019_0201410 (CcaHIS019_0201410): uncharacterized protein [K12861]
  PRP46 (CcaHIS019_0208520): uncharacterized protein [K12862]
  CWC15 (CcaHIS019_0101510): uncharacterized protein [K12863]
  CcaverHIS019_0603720 (CcaHIS019_0603720): uncharacterized protein [K12864]
  SSZ1 (CcaHIS019_0112310): uncharacterized protein [K03283]
  SSA2 (CcaHIS019_0401640): uncharacterized protein [K03283]
  SSB1 (CcaHIS019_0509530): uncharacterized protein [K03283]
  PRP45 (CcaHIS019_0603230): uncharacterized protein [K06063]
  SYF1 (CcaHIS019_0405930): uncharacterized protein [K12867]
  syf2 (CcaHIS019_0103050): uncharacterized protein [K12868]
  CLF1 (CcaHIS019_0409080): uncharacterized protein [K12869]
  ISY1 (CcaHIS019_0506010): uncharacterized protein [K12870]
  cyp1 (CcaHIS019_0300200): uncharacterized protein [K12733; EC 5.2.1.8]
  CcaverHIS019_0510450 (CcaHIS019_0510450): uncharacterized protein [K12871]
  SLT11 (CcaHIS019_0601870): uncharacterized protein [K12872]
  BUD31 (CcaHIS019_0304500): uncharacterized protein [K12873]
  FAL1 (CcaHIS019_0507330): uncharacterized protein [K13025; EC 5.6.2.7]
  CcaverHIS019_0703970 (CcaHIS019_0703970): uncharacterized protein [K12876]
  CcaverHIS019_0205940 (CcaHIS019_0205940): uncharacterized protein [K12877]
  CcaverHIS019_0201380 (CcaHIS019_0201380): uncharacterized protein [K12878]
  YRA1 (CcaHIS019_0604570): uncharacterized protein [K12881]
  CcaverHIS019_0203320 (CcaHIS019_0203320): uncharacterized protein [K12881]
  cbc1 (CcaHIS019_0508710): uncharacterized protein [K12882]
  CBC2 (CcaHIS019_0509600): uncharacterized protein [K12883]
  CcaverHIS019_0209710 (CcaHIS019_0209710): uncharacterized protein [K12893]
  CcaverHIS019_0606430 (CcaHIS019_0606430): uncharacterized protein [K12897]
  CcaverHIS019_0504930 (CcaHIS019_0504930): uncharacterized protein [K12897]

This pathway is Spliceosome - Cutaneotrichosporon cavernicola.
KEGG pathway ccac03040
Class: Genetic Information Processing > Transcription
